Organism: Miscanthus sinensis
Source: MapMan bin assignment (PLAZA 5.0)

Genes assigned to this bin (2):
- Misin18G054200
- Misin19G053300

MapMan bin: Multi-process regulation > UPR (Unfolded Protein Response) signalling > S1P/S2P-bZIP17/28 pathway > transcription factor protease (S1P)
Identifier: 27.11.2.1
Parent bin: Multi-process regulation > UPR (Unfolded Protein Response) signalling > S1P/S2P-bZIP17/28 pathway
